Reactions with no subsystem in Methylovorus sp. (strain MP688) (part 4 of 4)
Subsystem of Path2Models BMID000000141357, a genome-scale metabolic model of Methylovorus sp. (strain MP688). It holds 624 reactions and 408 genes.

465. MNXR38001_i, EC 3.1.13.5
   a tRNA precursor with a 5' extension and a short 3' extension ⇌ a tRNA precursor with a 5' extension + a nucleoside monophosphate  (intracellular)

466. MNXR37999_i, EC 2.7.7.56
   ribonucleoside diphosphate + a tRNA precursor with a 5' extension ⇌ a tRNA precursor with a 5' extension and a short 3' extension + phosphate  (intracellular)
   Genes: MetaCyc_GHJT_47_MONOMER

467. MNXR24313_i, EC 3.1.26.12
   a polycistronic tRNA precursor ⇌ a tRNA precursor with a 5' extension and a short 3' extension + a polycistronic tRNA precursor  (intracellular)
   Genes: MetaCyc_GHJT_1339_MONOMER

468. MNXR19665_i, EC 3.1.26.5
   a tRNA precursor with a 5' extension and a short 3' extension ⇌ a single-stranded RNA + a tRNA precursor with a short 3' extension  (intracellular)

469. MNXR24308_i, EC 3.1.26.5
   a tRNA precursor with a 5' extension ⇌ a single-stranded RNA + an uncharged tRNA  (intracellular)

470. MNXR19663_i, EC 3.1.26.3
   RNase III mRNA processing substrate ⇌ RNase III processing product mRNA + 2 a single-stranded RNA  (intracellular)
   Genes: MetaCyc_GHJT_1783_MONOMER

471. MNXR38000_i, EC 2.7.7.56
   ribonucleoside diphosphate + an uncharged tRNA ⇌ a tRNA precursor with a short 3' extension + phosphate  (intracellular)
   Genes: MetaCyc_GHJT_47_MONOMER

472. MNXR38002_i, EC 3.1.13.5
   a tRNA precursor with a short 3' extension ⇌ an uncharged tRNA + a nucleoside monophosphate  (intracellular)

473. MNXR36848_i, EC 3.1.13.1
   a nucleoside monophosphate ⇌ RNase II degradation substrate mRNA  (intracellular)
   Genes: MetaCyc_GHJT_929_MONOMER

474. MNXR38004_i, EC 3.1.13.1
   a nucleoside monophosphate ⇌ mutated tRNA  (intracellular)
   Genes: MetaCyc_GHJT_929_MONOMER

475. MNXR37998_i, EC 3.1.13.1
   a tRNA precursor with a 5' extension and a long 3' trailer ⇌ a tRNA precursor with a 5' extension and a short 3' extension + a nucleoside monophosphate  (intracellular)
   Genes: MetaCyc_GHJT_929_MONOMER

476. MNXR37944_i, EC 3.1.13.1
   a tRNA precursor with a 5' extension and a long 3' trailer ⇌ a tRNA precursor with a 5' extension + a nucleoside monophosphate  (intracellular)
   Genes: MetaCyc_GHJT_929_MONOMER

477. MNXR24306_i, EC 3.1.26.12
   a polycistronic tRNA precursor ⇌ a polycistronic tRNA precursor + a tRNA precursor with a 5' extension and a long 3' trailer  (intracellular)
   Genes: MetaCyc_GHJT_1339_MONOMER

478. MNXR36914_i, EC 3.2.2.23
   DNA + 2,6-diamino-5-formamido-4-hydroxypyrimidine ⇌ a DNA containing ring-opened 7-methylguanine + H2O  (intracellular)
   Genes: MetaCyc_GHJT_2026_MONOMER

479. MNXR61738_i, EC 3.2.2.21
   DNA + an alkylated nucleobase ⇌ an alkylated DNA + H2O  (intracellular)
   Genes: MetaCyc_GHJT_752_MONOMER

480. GTP:GTP guanylyltransferase, EC 2.7.7.65
   2 diphosphate(3-) + c-di-GMP(2-) ⇌ 2 GTP  (intracellular)
   Genes: MetaCyc_GHJT_412_MONOMER or MetaCyc_GHJT_504_MONOMER or MetaCyc_GHJT_899_MONOMER or MetaCyc_GHJT_1059_MONOMER or MetaCyc_GHJT_1118_MONOMER or MetaCyc_GHJT_1121_MONOMER or MetaCyc_GHJT_1350_MONOMER or MetaCyc_GHJT_1372_MONOMER or MetaCyc_GHJT_1597_MONOMER or MetaCyc_GHJT_1977_MONOMER or MetaCyc_GHJT_2266_MONOMER or MetaCyc_GHJT_2612_MONOMER or MetaCyc_GHJT_2711_MONOMER or MetaCyc_GHJT_2713_MONOMER
   KEGG R08057

481. MNXR63935_i, EC 2.5.1.75
   Dimethylallyl diphosphate + polynucleotide ⇌ diphosphate(3-) + a tRNA containing N6-dimethylallyladenosine  (intracellular)
   Genes: MetaCyc_GHJT_1367_MONOMER

482. MNXR24017_i, EC 2.7.7.73
   diphosphate(3-) + a carboxy-adenylated-[ThiS sulfur-carrier protein] ⇌ a ThiS sulfur-carrier protein + ATP  (intracellular)

483. MNXR24802_i, EC 2.8.1.10
   2-iminoacetate + 1-deoxy-D-xylulose 5-phosphate(2-) + a thiocarboxy-adenylated-[ThiS-Protein] ⇌ a ThiS sulfur-carrier protein + 2 H2O + (R,Z)- 2-(2-carboxy-4-methylthiazol-5(2H)-ylidene)ethyl phosphate  (intracellular)

484. MNXR20176_i, EC 6.3.4.15
   a biotinylated [BCCP monomer] + diphosphate(3-) + AMP ⇌ a [biotin-carboxyl-carrier protein monomer] + ATP + biotin  (intracellular)
   Genes: MetaCyc_GHJT_685_MONOMER

485. MNXR14612_i, EC 2.7.7.48, 2.7.7.6
   diphosphate(3-) + RNA ⇌ RNA + ribonucleoside triphosphate  (intracellular)
   Genes: MetaCyc_GHJT_313_MONOMER or MetaCyc_GHJT_314_MONOMER or MetaCyc_GHJT_345_MONOMER

486. MNXR17217_i, EC 2.7.7.56, 2.7.7.8
   RNA + ribonucleoside diphosphate ⇌ RNA + phosphate  (intracellular)
   Genes: MetaCyc_GHJT_80_MONOMER or MetaCyc_GHJT_47_MONOMER

487. MNXR61660_i, EC 3.1.27.1, 3.1.27.5
   RNA + H2O ⇌ a 3' phosphooligonucleotide + nucleoside 3'-phosphate  (intracellular)
   Genes: MetaCyc_GHJT_929_MONOMER

488. ATP:nucleoside-diphosphate phosphotransferase, EC 2.7.4.6
   H(+) + ATP + ribonucleoside diphosphate ⇌ ribonucleoside triphosphate + ADP  (intracellular)
   Genes: MetaCyc_GHJT_1719_MONOMER
   KEGG R00331

489. MNXR55552_i, EC 2.7.6.5
   H(+) + guanosine 3',5'-bis(diphosphate) + AMP ⇌ ATP + GDP(2-)  (intracellular)
   Genes: MetaCyc_GHJT_53_MONOMER

490. Itaconate:CoA ligase (GDP-forming), EC 6.2.1.4
   H(+) + CoA + itaconate(2-) + GTP ⇌ itaconyl-CoA(5-) + GDP(2-) + phosphate  (intracellular)
   Genes: MetaCyc_GHJT_944_MONOMER or MetaCyc_GHJT_945_MONOMER
   KEGG R02405

491. MNXR63988_i, EC 1.17.4.-
   H2O + dGDP + an oxidized NrdH glutaredoxin-like protein ⇌ GDP(2-) + a reduced NrdH glutaredoxin-like protein  (intracellular)

492. MNXR62119_i, EC 1.17.4.-
   CDP + an oxidized NrdH glutaredoxin-like protein ⇌ H2O + dCDP + a reduced NrdH glutaredoxin-like protein  (intracellular)

493. MNXR63986_i, EC 1.17.4.-
   UDP + a reduced NrdH glutaredoxin-like protein ⇌ H2O + dUDP + an oxidized NrdH glutaredoxin-like protein  (intracellular)

494. MNXR63987_i, EC 1.17.4.-
   H2O + dADP + an oxidized NrdH glutaredoxin-like protein ⇌ ADP + a reduced NrdH glutaredoxin-like protein  (intracellular)

495. MNXR21032_i, EC 1.1.1.1
   H(+) + NADH(2-) + (5-hydroxyindol-3-yl)acetaldehyde ⇌ NAD(+) + 5-hydroxytryptophol  (intracellular)
   Genes: MetaCyc_GHJT_774_MONOMER

496. Secondary_alcohol:NAD+ oxidoreductase, EC 1.1.1.1, 1.1.1.-
   H(+) + NADH(2-) + ketone ⇌ a secondary alcohol + NAD(+)  (intracellular)
   Genes: MetaCyc_GHJT_774_MONOMER or MetaCyc_GHJT_1265_MONOMER or MetaCyc_GHJT_2636_MONOMER
   KEGG R00624

497. L-Histidinol:NAD+ oxidoreductase, EC 1.1.1.23
   3 H(+) + 2 NADH(2-) + L-histidine zwitterion ⇌ L-histidinol(1+) + H2O + 2 NAD(+)  (intracellular)
   Genes: MetaCyc_GHJT_279_MONOMER
   KEGG R01158

498. MNXR23934_i, EC 1.3.1.9
   H(+) + NADH(2-) + a trans-octadec-2-enoyl-[acp] ⇌ a stearoyl-[acp] + NAD(+)  (intracellular)

499. MNXR62024_i, EC 1.3.8.-
   H(+) + isobutyryl-CoA + FAD ⇌ H(+) + FADH2 + methylacrylyl-CoA  (intracellular)

500. MNXR62029_i, EC 4.2.1.17
   H2O + methylacrylyl-CoA ⇌ 3-hydroxy-2-methylpropanoyl-CoA(4-)  (intracellular)

501. 3-Hydroxy-2-methylpropanoyl-CoA hydrolase, EC 3.1.2.4
   H(+) + CoA + 3-hydroxy-2-isobutyrate ⇌ 3-hydroxy-2-methylpropanoyl-CoA(4-) + H2O  (intracellular)
   KEGG R03352

502. MNXR63856_i
   sn-glycerol 1-phosphate(2-) + a diacylglycerol prolipoprotein ⇌ a prolipoprotein + sn-glycerol 3-phosphate(2-)  (intracellular)
   Genes: MetaCyc_GHJT_386_MONOMER

503. MNXR24226_i
   H(+) + NH4(+) ⇌ NH4(+)  (intracellular)

504. MNXR37222_i, EC 2.5.1.61
   4 H(+) + H2O + 4 porphobilinogen(1-) ⇌ 4 H(+) + 4 NH4(+) + hydroxymethylbilane  (intracellular)
   Genes: MetaCyc_GHJT_34_MONOMER

505. MNXR32575_i, EC 4.2.1.75
   H2O + uroporphyrinogen III(8-) ⇌ hydroxymethylbilane  (intracellular)
   Genes: MetaCyc_GHJT_33_MONOMER

506. R07641, EC 6.3.4.16, 6.3.5.5
   2 H(+) + carbamoyl phosphate(2-) + 2 ADP + phosphate ⇌ NH4(+) + 2 ATP + bicarbonate  (intracellular)
   Genes: MetaCyc_GHJT_1888_MONOMER or MetaCyc_GHJT_1889_MONOMER
   KEGG R07641

507. MNXR22237_i, EC 3.1.1.1
   H2O + an all-trans-retinyl ester ⇌ oleate + all-trans-retinol  (intracellular)
   Genes: MetaCyc_GHJT_626_MONOMER

508. MNXR55407_i, EC 1.14.14.5
   H(+) + butanal + H2O + flavin mononucleotide + HSO(3)(-) ⇌ FMNH2 + dioxygen + butane-1-sulfonate  (intracellular)
   Genes: MetaCyc_GHJT_140_MONOMER or MetaCyc_GHJT_141_MONOMER or MetaCyc_GHJT_1972_MONOMER

509. MNXR55404_i, EC 1.14.14.5
   H(+) + H2O + glycolaldehyde + flavin mononucleotide + HSO(3)(-) ⇌ 2-hydroxyethane-1-sulfonate + FMNH2 + dioxygen  (intracellular)
   Genes: MetaCyc_GHJT_140_MONOMER or MetaCyc_GHJT_141_MONOMER or MetaCyc_GHJT_1972_MONOMER

510. MNXR22261_i, EC 1.4.3.19
   H(+) + 2-iminoacetate + hydrogen peroxide ⇌ glycine + dioxygen  (intracellular)
   Genes: MetaCyc_GHJT_2369_MONOMER

511. MNXR24757_i, EC 1.5.8.3
   H2O + an oxidized electron-transfer flavoprotein + sarcosine ⇌ a reduced electron-transfer flavoprotein + glycine + formaldehyde  (intracellular)

512. methanol:hydrogen-peroxide oxidoreductase, EC 1.11.1.21, 1.11.1.6, 1.11.1.7
   2 H2O + formaldehyde ⇌ methanol + hydrogen peroxide  (intracellular)
   Genes: MPQ_0554 or MPQ_2149 or MPQ_2614 or MPQ_0771 or MPQ_0774 or MPQ_0772 or MPQ_0773 or MPQ_0779 or MPQ_0780 or MPQ_0781 or MPQ_0902 or MPQ_0904 or MPQ_2219 or MPQ_2303 or MPQ_2305 or MPQ_2632 or MPQ_2634
   KEGG R00602

513. MNXR21002_i, EC 3.1.1.1
   H(+) + methanol + indole-3-acetate ⇌ methyl indole-3-acetate + H2O  (intracellular)
   Genes: MetaCyc_GHJT_626_MONOMER

514. MNXR62209_i, EC 3.1.1.1
   H2O + methyl (-)-jasmonate ⇌ H(+) + methanol + jasmonate  (intracellular)
   Genes: MetaCyc_GHJT_626_MONOMER

515. MNXR24752_i, EC 3.1.1.1
   H(+) + methanol + salicylate ⇌ methyl salicylate + H2O  (intracellular)
   Genes: MetaCyc_GHJT_626_MONOMER

516. R09093
   (6R)-5,10-methylenetetrahydrofolate + H2O ⇌ formaldehyde + (6S)-5,6,7,8-tetrahydrofolate  (intracellular)
   KEGG R09093

517. MNXR62026_i, EC 2.1.2.9
   (6S)-5,6,7,8-tetrahydrofolate + N-formylmethionyl-tRNA(fMet) ⇌ 10-formyltetrahydrofolate(2-) + L-methionyl-tRNA(fMet)  (intracellular)
   Genes: MetaCyc_GHJT_196_MONOMER

518. MNXR20546_i, EC 2.1.1.258
   5-methyltetrahydrofolate(2-) + a [Co(I) corrinoid Fe-S protein] ⇌ (6S)-5,6,7,8-tetrahydrofolate + a [methyl-Co(III) corrinoid Fe-S protein]  (intracellular)

519. MNXR61853_i, EC 2.3.1.169
   CoA + a [methyl-Co(III) corrinoid Fe-S protein] + carbon monoxide ⇌ acetyl-CoA(4-) + a [Co(I) corrinoid Fe-S protein]  (intracellular)

520. MNXR710_i, EC 2.1.1.163
   H(+) + S-adenosyl-L-homocysteine + menaquinol-8 ⇌ S-adenosyl-L-methionine + 2-demethylmenaquinol-8  (intracellular)
   Genes: MetaCyc_GHJT_2021_MONOMER

521. S-Adenosyl-L-methionine:unsaturated-phospholipid methyltransferase (cyclizing), EC 2.1.1.79
   H(+) + S-adenosyl-L-homocysteine + a phospholipid cyclopropane fatty acid ⇌ a phospholipid olefinic fatty acid + S-adenosyl-L-methionine  (intracellular)
   Genes: MetaCyc_GHJT_1240_MONOMER or MetaCyc_GHJT_1376_MONOMER or MetaCyc_GHJT_1384_MONOMER
   KEGG R03411

522. S-adenosyl-L-methionine:tRNA 5-methylaminomethyl-2-thiouridine methyltransferase, EC 2.1.1.61
   H(+) + S-adenosyl-L-homocysteine + tRNA containing 5-methylaminomethyl-2-thiouridylate ⇌ S-adenosyl-L-methionine + a tRNA containing 5-aminomethyl-2-thiouridine  (intracellular)
   Genes: MetaCyc_GHJT_640_MONOMER
   KEGG R00601

523. MNXR24845_i, EC 2.1.1.33
   S-adenosyl-L-homocysteine + N7-methylguanine46 in tRNA ⇌ guanine46 in tRNA + S-adenosyl-L-methionine  (intracellular)
   Genes: MetaCyc_GHJT_261_MONOMER

524. MNXR19361_i, EC 2.1.1.77
   H(+) + S-adenosyl-L-homocysteine + a protein L-β-isoaspartate α-methyl ester ⇌ S-adenosyl-L-methionine + a [protein]-L-β-isoaspartate  (intracellular)
   Genes: MetaCyc_GHJT_1026_MONOMER or MetaCyc_GHJT_2566_MONOMER

525. MNXR63596_i, EC 1.8.4.11
   thioredoxin + a protein-L-methionine-(S)-S-oxide ⇌ thioredoxin disulfide + H2O + L-methionine zwitterion  (intracellular)
   Genes: MetaCyc_GHJT_678_MONOMER

526. MNXR61474_i, EC 1.8.4.12
   thioredoxin + a protein-L-methionine-(R)-S-oxide ⇌ thioredoxin disulfide + H2O + L-methionine zwitterion  (intracellular)
   Genes: MetaCyc_GHJT_549_MONOMER or MetaCyc_GHJT_678_MONOMER

527. MNXR64198_i
   thioredoxin ⇌ thioredoxin disulfide + 2 e(-)  (intracellular)

528. 2'-Deoxyribonucleoside diphosphate:oxidized-thioredoxin 2'-oxidoreductase, EC 1.17.4.1
   thioredoxin + ribonucleoside diphosphate ⇌ thioredoxin disulfide + H2O + 2'-deoxyribonucleoside diphosphate  (intracellular)
   Genes: MetaCyc_GHJT_1143_MONOMER or MetaCyc_GHJT_1144_MONOMER or MetaCyc_GHJT_2570_MONOMER
   KEGG R04294

529. MNXR49832_i, EC 2.8.1.7
   L-cysteine zwitterion + a [ThiI sulfur-carrier protein]-L-cysteine ⇌ a [ThiI sulfur-carrier protein]-S-sulfanylcysteine + L-alanine zwitterion  (intracellular)
   Genes: MetaCyc_GHJT_1850_MONOMER

530. MNXR24016_i
   a ThiI sulfur-carrier protein + AMP + a thiocarboxy-adenylated-[ThiS-Protein] ⇌ a [ThiI sulfur-carrier protein]-S-sulfanylcysteine + a carboxy-adenylated-[ThiS sulfur-carrier protein]  (intracellular)

531. MNXR23192_i
   H(+) + HSO(3)(-) ⇌ HSO(3)(-)  (intracellular)

532. MNXR22557_i
   pyruvate + hydroxylamine ⇌ H2O + pyruvate oxime  (intracellular)

533. MNXR57496_i, EC 1.11.1.11
   H(+) + ascorbate + L-dehydroascorbate ⇌ 2 Ascorbate radical  (intracellular)

534. MNXR56782_i, EC 1.11.1.11
   2 H2O + 2 Ascorbate radical ⇌ 2 H(+) + 2 ascorbate + hydrogen peroxide  (intracellular)

535. MNXR22154_i, EC 1.11.1.11
   H(+) + 2 ascorbate + hydrogen peroxide ⇌ ascorbate + 2 H2O + L-dehydroascorbate  (intracellular)

536. MNXR22392_i
   H(+) + H2O + L-dehydroascorbate ⇌ dehydroascorbate (bicyclic form)  (intracellular)

537. MNXR22391_i
   H(+) + 2,3-diketogulonate ⇌ dehydroascorbate (bicyclic form)  (intracellular)

538. MNXR22393_i
   3 H(+) + L-threonate + oxalate(2-) ⇌ hydrogen peroxide + dehydroascorbate (bicyclic form)  (intracellular)

539. MNXR22397_i
   3 H(+) + cyclic-2,3-O-oxalyl-L-threonate ⇌ dehydroascorbate (bicyclic form)  (intracellular)

540. MNXR37110_i, EC 6.3.2.17
   ATP + an N10-formyl-tetrahydrofolate + L-glutamate ⇌ ADP + an N10-formyl-tetrahydrofolate + phosphate  (intracellular)

541. MNXR37935_i, EC 6.3.2.17
   a 5,10-methylene-tetrahydrofolate + ATP + L-glutamate ⇌ a 5,10-methylene-tetrahydrofolate + ADP + phosphate  (intracellular)

542. MNXR22800_i
   2 a biotinylated [BCCP monomer] ⇌ a biotinylated [BCCP dimer]  (intracellular)

543. citrate hydroxymutase, EC 4.2.1.3
   isocitrate(3-) ⇌ citrate  (intracellular)
   Genes: MPQ_1038
   KEGG R01324

544. 3-isopropylmalate dehydratase, EC 4.2.1.33
   (2S)-2-isopropylmalate(2-) ⇌ (2R,3S)-3-isopropylmalate(2-)  (intracellular)
   Genes: MPQ_1619 or MPQ_1617 or MetaCyc_GHJT_1617_MONOMER or MetaCyc_GHJT_1619_MONOMER
   KEGG R10170

545. MNXR22021_i, EC 3.1.1.1
   H2O + salicyl-6-hydroxy-2-cyclohexene-on-oyl ⇌ H(+) + salicyl alcohol + 6-hydroxy-2-cyclohexen-one-carboxylate  (intracellular)
   Genes: MetaCyc_GHJT_626_MONOMER

546. MNXR22022_i, EC 3.1.1.1
   H2O + benzyl-6-hydroxy-2-cyclohexene-on-oyl ⇌ H(+) + benzyl alcohol + 6-hydroxy-2-cyclohexen-one-carboxylate  (intracellular)
   Genes: MetaCyc_GHJT_626_MONOMER

547. MNXR5507_i, EC 3.2.2.-
   H2O + cytidine ⇌ aldehydo-D-ribose + cytosine  (intracellular)

548. MNXR20082_i, EC 3.2.2.7
   H2O + adenosine ⇌ adenine + aldehydo-D-ribose  (intracellular)

549. MNXR24255_i
   beta-D-ribose ⇌ aldehydo-D-ribose  (intracellular)

550. MNXR6175_i, EC 3.2.2.3
   H2O + uridine ⇌ uracil + aldehydo-D-ribose  (intracellular)

551. MNXR22786_i
   H(+) + ribose-1-arsenate + dihydrolipoate ⇌ lipoate + aldehydo-D-ribose + arsenite(1-)  (intracellular)
   Genes: MetaCyc_GHJT_1820_MONOMER

552. MNXR24028_i, EC 1.20.4.1
   H2O + arsenite(1-) + an oxidized glutaredoxin ⇌ a reduced glutaredoxin + arsenate(2-)  (intracellular)
   Genes: MetaCyc_GHJT_1820_MONOMER

553. MNXR24137_i, EC 3.2.2.27
   uracil + an AP(apurinic or apyrimidinic) site created by glycosylic bond cleavage ⇌ a DNA with uracil  (intracellular)
   Genes: MetaCyc_GHJT_514_MONOMER or MetaCyc_GHJT_1307_MONOMER

554. MNXR48354_i, EC 5.4.99.12
   a tRNA pseudouridine38-40 ⇌ a tRNA uridine38-40  (intracellular)
   Genes: MetaCyc_GHJT_78_MONOMER or MetaCyc_GHJT_1340_MONOMER or MetaCyc_GHJT_1613_MONOMER or MetaCyc_GHJT_1707_MONOMER

555. MNXR20475_i, EC 2.7.1.95
   H(+) + a kanamycin-3-phosphate + ADP ⇌ kanamycins + ATP  (intracellular)
   Genes: MetaCyc_GHJT_605_MONOMER or MetaCyc_GHJT_1668_MONOMER

556. MNXR24216_i, EC 3.2.2.20
   3-methyladenine + a DNA containing a purinic site ⇌ a DNA with alkylated adenine + H2O  (intracellular)
   Genes: MetaCyc_GHJT_1228_MONOMER

557. L-Leucyl-tRNA:protein leucyltransferase, EC 2.3.2.6
   Leu-tRNA(Leu) + protein polypeptide chain ⇌ L-leucyl-protein + polynucleotide  (intracellular)
   Genes: MetaCyc_GHJT_1166_MONOMER
   KEGG R03813

558. MNXR61873_i, EC 3.1.1.29
   H2O + N-substituted aminoacyl-tRNA ⇌ an N-substituted amino acid + polynucleotide  (intracellular)
   Genes: MetaCyc_GHJT_2037_MONOMER

559. MNXR9339_i, EC 3.1.3.73
   H2O + adenosylcobalamin 5'-phosphate ⇌ adenosylcobalamin + phosphate  (intracellular)
   Genes: MetaCyc_GHJT_146_MONOMER

560. MNXR61880_i, EC 2.3.2.8
   protein polypeptide chain + Arg-tRNA(Arg) ⇌ tRNA(Arg) + a [protein]-L-arginine  (intracellular)
   Genes: MetaCyc_GHJT_1165_MONOMER

561. MNXR11325_i, EC 2.7.8.26
   H(+) + GMP(3-) + adenosylcobalamin 5'-phosphate ⇌ adenosylcobinamide-GDP + alpha-ribazole 5'-phosphate(2-)  (intracellular)
   Genes: MetaCyc_GHJT_145_MONOMER

562. beta-Lactamhydrolase, EC 3.5.2.6
   beta-lactam + H2O ⇌ a substituted β-amino acid  (intracellular)
   Genes: MetaCyc_GHJT_2487_MONOMER
   KEGG R03743

563. MNXR20621_i, EC 1.11.1.7
   2 H2O + 2 a phenoxyl radical of a phenolic donor ⇌ a phenolic donor + hydrogen peroxide  (intracellular)
   Genes: MetaCyc_GHJT_133_MONOMER

564. MNXR21219_i, EC 1.11.2.-
   H2O + phenoxy radical VI ⇌ phenoxy radical VIII + hydrogen peroxide  (intracellular)
   Genes: MetaCyc_GHJT_133_MONOMER

565. RXN-14006
   S-methyl-5-thio-D-ribulose 1-phosphate(2-) ⇌ 1-methylthio-xylulose 5-phosphate: C6H11O7PS  (intracellular)

566. MNXR21218_i, EC 1.11.2.-
   H2O + phenoxy radical VI ⇌ 2 H(+) + phenoxy radical VII + hydrogen peroxide  (intracellular)
   Genes: MetaCyc_GHJT_133_MONOMER

567. MNXR61838_i, EC 5.99.1.3
   ATP + double-stranded DNA ⇌ a negatively supercoiled DNA + ADP + phosphate  (intracellular)
   Genes: MetaCyc_GHJT_3_MONOMER or MetaCyc_GHJT_1600_MONOMER

568. MNXR20040_i, EC 5.99.1.2
   a negatively supercoiled DNA ⇌ a relaxed DNA  (intracellular)
   Genes: MetaCyc_GHJT_257_MONOMER or MetaCyc_GHJT_427_MONOMER

569. MNXR19297_i, EC 1.5.99.9
   H(+) + an oxidized factor F420 + 5,10-methylenetetrahydromethanopterin(3-) ⇌ a reduced cofactor F420 + 5,10-(methanylylidene)tetrahydromethanopterin(2-)  (intracellular)
   Genes: MetaCyc_GHJT_1567_MONOMER

570. MNXR24096_i, EC 1.14.13.105
   H(+) + 3-isopropenyl-6-oxoheptanoate ⇌ 7-hydroxy-4-isopropenyl-7-methyloxepan-2-one  (intracellular)

571. MNXR20792_i
   (S)-4,5-dihydroxypentane-2,3-dione ⇌ (2S,4S)-2-methyl-2,4-dihydroxydihydrofuran-3-one  (intracellular)

572. MNXR20794_i
   H2O + (2S,4S)-2-methyl-2,4-dihydroxydihydrofuran-3-one ⇌ (2S,4S)-2-methyl-2,3,3,4-tetrahydroxytetrahydrofuran  (intracellular)

573. MNXR63184_i
   2-acylglycerol ⇌ a monoacylglycerol  (intracellular)

574. MNXR62124_i
   (S)-4,5-dihydroxypentane-2,3-dione ⇌ (2R,4S)-2-methyl-2,4-dihydroxydihydrofuran-3-one  (intracellular)

575. MNXR62125_i
   H2O + (2R,4S)-2-methyl-2,4-dihydroxydihydrofuran-3-one ⇌ (2R,4S)-2-methyltetrahydrofuran-2,3,3,4-tetrol  (intracellular)

576. MNXR61518_i, EC 2.4.1.109
   a dolichyl β-D-mannosyl phosphate + protein polypeptide chain ⇌ a dolichyl phosphate + an O-D-mannosyl-protein  (intracellular)
   Genes: MetaCyc_GHJT_1091_MONOMER

577. MNXR19964_i, EC 3.5.1.98
   N(6)-acetyl-L-lysine zwitterion + a deacetylated histone ⇌ an acetylated histone  (intracellular)
   Genes: MetaCyc_GHJT_1517_MONOMER

578. MNXR19655_i, EC 3.1.22.4
   DNA combined with exogenous DNA to form a recombinational junction ⇌ resolution of recombinational junction formation of two intact strands  (intracellular)
   Genes: MetaCyc_GHJT_655_MONOMER or MetaCyc_GHJT_2344_MONOMER

579. MNXR62226_i, EC 4.1.2.25
   glycolaldehyde + 2-amino-6-(hydroxymethyl)-7,8-dihydropteridin-4-ol ⇌ 7,8-dihydromonapterin  (intracellular)
   Genes: MetaCyc_GHJT_2323_MONOMER

580. MNXR63873_i, EC 2.7.7.-
   single-stranded DNA ⇌ a short RNA Segment  (intracellular)
   Genes: MetaCyc_GHJT_2318_MONOMER

581. MNXR22398_i
   2,3-diketogulonate ⇌ 2-carboxy-L-xylonolactone  (intracellular)

582. MNXR22399_i
   H2O + 2-carboxy-L-xylonolactone ⇌ H(+) + 2-carboxy-L-threo-pentonate  (intracellular)

583. MNXR22400_i
   cyclic- 3,4-O-oxalyl-L-threonate ⇌ cyclic-2,3-O-oxalyl-L-threonate  (intracellular)

584. MNXR20373_i, EC 2.7.1.6
   H(+) + alpha-D-galactose 1-phosphate(2-) + ADP ⇌ ATP + alpha-D-galactose  (intracellular)

585. MNXR8754_i, EC 5.1.3.3, 5.1.3.-
   beta-D-galactose ⇌ alpha-D-galactose  (intracellular)
   Genes: MetaCyc_GHJT_389_MONOMER

586. D-glycero-beta-D-manno-heptose-7-phosphate aldose-ketose-isomerase, EC 5.3.1.28
   sedoheptulose 7-phosphate(2-) ⇌ D-glycero-D-manno-heptose 7-phosphate  (intracellular)
   Genes: MetaCyc_GHJT_2271_MONOMER
   KEGG R09768

587. MNXR58824_i, EC 2.7.1.167
   H(+) + D-glycero-beta-D-manno-heptose 1,7-bisphosphate + ADP ⇌ D-glycero-D-manno-heptose 7-phosphate + ATP  (intracellular)
   Genes: MetaCyc_GHJT_1902_MONOMER

588. MNXR63871_i
   ADP + single-stranded DNA + phosphate ⇌ a supercoiled duplex DNA + ATP  (intracellular)
   Genes: MetaCyc_GHJT_55_MONOMER or MetaCyc_GHJT_410_MONOMER or MetaCyc_GHJT_426_MONOMER or MetaCyc_GHJT_1117_MONOMER or MetaCyc_GHJT_1146_MONOMER or MetaCyc_GHJT_1313_MONOMER or MetaCyc_GHJT_1503_MONOMER or MetaCyc_GHJT_1587_MONOMER or MetaCyc_GHJT_2257_MONOMER

589. MNXR20037_i, EC 5.3.3.14
   a cis-Δ3-decenoyl-[acp] ⇌ a trans-Δ2-decenoyl-[acp]  (intracellular)

590. MNXR49336_i, EC 5.2.1.8
   peptidylproline (ω = 180) ⇌ peptidylproline (ω = 0)  (intracellular)
   Genes: MetaCyc_GHJT_452_MONOMER or MetaCyc_GHJT_953_MONOMER or MetaCyc_GHJT_1532_MONOMER or MetaCyc_GHJT_1810_MONOMER or MetaCyc_GHJT_2205_MONOMER or MetaCyc_GHJT_2206_MONOMER

591. MNXR56429_i, EC 3.1.3.3
   H(+) + serine zwitterion + phosphate ⇌ H(+) + O-phosphonatooxyserine(2-) + H2O  (intracellular)
   Genes: MetaCyc_GHJT_943_MONOMER

592. MNXR24324_i, EC 3.1.13.1
   AMP + RNase II substrate with no poly-A tail ⇌ RNase II poly-A substrate mRNA  (intracellular)
   Genes: MetaCyc_GHJT_929_MONOMER

593. MNXR20822_i, EC 2.3.1.-
   a (R)-3-hydroxycerotoyl-[acp] ⇌ a trans-hexacos-2-enoyl-[acp] + H2O  (intracellular)

594. MNXR62919_i, EC 3.1.3.27
   H2O + phosphatidylglycerophosphate (1-octadecenoyl(9Z), 2-palmitoyl) ⇌ phosphate + 1-18:1-2-16:0-phosphatidylglycerol  (intracellular)
   Genes: MetaCyc_GHJT_2136_MONOMER

595. MNXR20312_i
   a protein with oxidized disulfide bonds ⇌ a protein with reduced sulfide groups  (intracellular)
   Genes: MetaCyc_GHJT_2752_MONOMER

596. MNXR49853_i, EC 3.4.-.-
   H2O + peptidoglycan D-alanyl-DAP crosslink ⇌ peptidoglycan tetrapeptide, glycan chain 1 + peptidoglycan tetrapeptide, glycan chain 2  (intracellular)
   Genes: MetaCyc_GHJT_450_MONOMER

597. MNXR58022_i, EC 3.1.3.25
   H2O + 1D-myo-inositol 6-phosphate(2-) ⇌ myo-inositol + phosphate  (intracellular)
   Genes: MetaCyc_GHJT_1862_MONOMER or MetaCyc_GHJT_2127_MONOMER

598. MNXR62244_i, EC 3.1.3.25
   myo-inositol + phosphate ⇌ 1D-myo-inositol (5)-monophosphate + H2O  (intracellular)
   Genes: MetaCyc_GHJT_1862_MONOMER or MetaCyc_GHJT_2127_MONOMER

599. MNXR37344_i, EC 3.1.3.25
   H2O + myo-inositol monophosphate ⇌ myo-inositol + phosphate  (intracellular)
   Genes: MetaCyc_GHJT_1862_MONOMER or MetaCyc_GHJT_2127_MONOMER

600. MNXR63326_i
   H2O + 1D-myo-inositol (2) monophosphate ⇌ myo-inositol + phosphate  (intracellular)

601. MNXR49556_i
   an epoxyqueuosine34 in tRNA ⇌ queuosine at position 34 of a tRNA  (intracellular)
   Genes: MetaCyc_GHJT_1359_MONOMER

602. MNXR61929_i, EC 4.1.99.3
   cyclobutadipyrimidine ⇌ DNA-Adjacent-Pyrimidines  (intracellular)
   Genes: MetaCyc_GHJT_2124_MONOMER

603. MNXR36219_i, EC 2.7.1.145
   2'-deoxynucleoside 5'-phosphate (0) + ADP ⇌ ATP + deoxyribonucleoside  (intracellular)
   Genes: MetaCyc_GHJT_2117_MONOMER

604. MNXR23441_i
   6 H(+) + 5-hydroxy-6-methylpyridine-3,4-dicarboxylate ⇌ 5-formyl-3-hydroxy-2-methylpyidine-4-carboxylate + H2O  (intracellular)

605. MNXR23442_i
   H(+) + 4-pyridoxate ⇌ 5-formyl-3-hydroxy-2-methylpyidine-4-carboxylate  (intracellular)

606. MNXR62102_i, EC 2.5.1.17
   ATP + cob(I)yrinate a,c-diamide ⇌ adenosylcob(III)yrinate a,c-diamide + triphosphate(4-)  (intracellular)
   Genes: MetaCyc_GHJT_163_MONOMER or MetaCyc_GHJT_2098_MONOMER

607. MNXR19906_i, EC 3.4.21.88
   cleaved repressor LexA ⇌ repressor LexA  (intracellular)
   Genes: MetaCyc_GHJT_2058_MONOMER

608. MNXR21669_i, EC 4.2.1.-
   H2O + 5-chloro-4-hydroxy-2-oxopentanoate ⇌ 5-chloro-5-deoxy-D-ribonate  (intracellular)
   Genes: MetaCyc_GHJT_388_MONOMER

609. MNXR62606_i, EC 3.1.1.29
   H2O + Asn-tRNA(Asn) ⇌ 2 H(+) + L-asparagine zwitterion + tRNA(Asn)  (intracellular)
   Genes: MetaCyc_GHJT_2037_MONOMER

610. Adenosine 3',5'-bisphosphate 3'-phosphohydrolase, EC 3.1.3.7
   H2O + adenosine 3',5'-bisphosphate ⇌ AMP + phosphate  (intracellular)
   Genes: MetaCyc_GHJT_1400_MONOMER
   KEGG R00188

611. MNXR24087_i, EC 3.1.3.-
   H2O + a protein L-serine phosphate ⇌ a [protein]-L-serine + phosphate  (intracellular)
   Genes: MetaCyc_GHJT_48_MONOMER or MetaCyc_GHJT_364_MONOMER

612. MNXR22478_i, EC 3.2.1.1
   starch + H2O ⇌ a large-branched glucan  (intracellular)
   Genes: MetaCyc_GHJT_2503_MONOMER or MetaCyc_GHJT_2707_MONOMER

613. MNXR24139_i, EC 3.2.2.23
   an AP(apurinic or apyrimidinic) site created by glycosylic bond cleavage ⇌ a damaged DNA (purine or pyrimidine)  (intracellular)
   Genes: MetaCyc_GHJT_2026_MONOMER

614. MNXR24228_i, EC 3.5.1.28
   GlcNAc-1,6-anhMurNAc-L-Ala-γ-D-Glu-DAP-D-Ala + H2O ⇌ N-acetyl-β-D-glucosamine(anhydrous)-N-acetylmuramate + L-alanyl-gamma-D-glutamyl-meso-diaminopimelate-D-alanine  (intracellular)
   Genes: MetaCyc_GHJT_240_MONOMER or MetaCyc_GHJT_942_MONOMER or MetaCyc_GHJT_1361_MONOMER

615. ATP:protein phosphotransferase, EC 2.7.1.13, 2.7.11.1, 2.7.11.10, 2.7.11.11, 2.7.11.12, 2.7.11.13, 2.7.11.17, 2.7.11.21, 2.7.11.22, 2.7.11.24, 2.7.11.25, 2.7.11.30, 2.7.11.8, 2.7.11.9, 2.7.12.1, 2.7.12.2
   ATP + protein polypeptide chain ⇌ a phosphoprotein + ADP  (intracellular)
   Genes: MetaCyc_GHJT_49_MONOMER or MetaCyc_GHJT_211_MONOMER or MetaCyc_GHJT_748_MONOMER
   KEGG R00162

616. MNXR63859_i, EC 3.1.11.5
   double-stranded DNA ⇌ a 5'-phosphooligonucleotide  (intracellular)
   Genes: MetaCyc_GHJT_1312_MONOMER

617. MNXR24544_i, EC 2.3.1.-
   a (R)-3-hydroxylignoceroyl-[acp] ⇌ a trans-tetracos-2-enoyl-[acp] + H2O  (intracellular)

618. MNXR24494_i, EC 2.3.1.-
   a (R)-3-hydroxyarachidoyl-[acp] ⇌ a trans-eicos-2-enoyl-[acp] + H2O  (intracellular)

619. MNXR2316_i, EC 6.3.3.2
   (6R)-5,10-methenyltetrahydrofolate + ADP + phosphate ⇌ (6S)-5-formyltetrahydrofolate(2-) + ATP  (intracellular)

620. MNXR20028_i, EC 4.2.99.18
   a 3'-terminal unsaturated sugar + a 5'-phosphopolynucleotide ⇌ a DNA containing abasic site  (intracellular)
   Genes: MetaCyc_GHJT_1800_MONOMER

621. BIOMASS_REACTION
   glycine + L-tyrosine zwitterion + L-aspartate(1-) + L-lysinium(1+) + L-threonine zwitterion + L-isoleucine zwitterion + L-leucine zwitterion + L-valine zwitterion + L-argininium(1+) + L-asparagine zwitterion + glutamate(1-) + L-glutamine zwitterion + L-proline + L-histidine zwitterion + L-alanine zwitterion + L-serine + L-cysteine zwitterion + L-methionine zwitterion + L-phenylalanine + L-tryptophan zwitterion + AMP + GMP(3-) + CMP + UMP(2-) + dAMP + dGMP(2-) + dCMP(2-) + dTMP + glycogen + ATP → ADP + phosphate + biomass  (biomass)

622. MNXR20651_i, EC 2.7.4.1
   ATP + long chain polyphosphate ⇌ long chain polyphosphate + ADP  (intracellular)
   Genes: MetaCyc_GHJT_178_MONOMER

623. MNXR63593_i, EC 1.11.1.7
   hydrogen peroxide + 2 Betanidin ⇌ betanidin quinone + 2 H2O + Betanidin  (intracellular)
   Genes: MetaCyc_GHJT_133_MONOMER

624. MNXR20759_i, EC 5.3.2.5
   H(+) + 5-(methylsulfanyl)-2,3-dioxopentyl phosphate(2-) ⇌ 5-(methylsulfanyl)-2,3-dioxopentyl phosphate(2-)  (intracellular)
   Genes: MetaCyc_GHJT_1274_MONOMER